One subsystem of EMBL GEMs Alcanivorax nanhaiticus 19 m 6, a genome-scale metabolic model of Alcanivorax nanhaiticus 19 m 6: 6 reactions and 6 genes.
The model file names no subsystems; reactions are grouped by the subsystem or pathway that their identifiers have in BiGG, VMH, KEGG or MetaCyc, so a group may be only a fragment of its pathway.

reaction | equation | compartment | EC | gene rule | PMID
Isocitrate lyase | Isocitrate → Glyoxylate + Succinate | cytosol | 4.1.3.1 | WP_035233609.1 | -
Malate synthase | Acetyl-CoA + Glyoxylate + H2O → CoA + H+ + L-Malate | cytosol | 2.3.3.9 | WP_035231167.1 | -
Malic enzyme (NAD) | L-Malate + NAD+ → CO2 + NADH + Pyruvate | cytosol | 1.1.1.39 | WP_035233294.1 | -
Inorganic diphosphatase | H2O + Diphosphate → H+ + 2 Phosphate | cytosol | 3.6.1.1 | WP_035232994.1 | -
Phosphoenolpyruvate carboxylase | CO2 + H2O + Phosphoenolpyruvate → H+ + Oxaloacetate + Phosphate | cytosol | 4.1.1.31 | WP_035231417.1 | -
Phosphoenolpyruvate carboxykinase | ATP + Oxaloacetate → ADP + CO2 + Phosphoenolpyruvate | cytosol | 4.1.1.49 | WP_035232215.1 | -

Subsystem: Anaplerotic Reactions